Transport, Inner Membrane in Corynebacterium callunae DSM 20147
Subsystem of EMBL GEMs Corynebacterium callunae DSM 20147, a genome-scale metabolic model of Corynebacterium callunae DSM 20147. It holds 101 reactions and 44 genes.
The model file names no subsystems; reactions are grouped by the subsystem or pathway that their identifiers have in BiGG, VMH, KEGG or MetaCyc, so a group may be only a fragment of its pathway.

reaction | equation | compartment | EC | gene rule | PMID
1,2 diacylglycerol transport via flipping (periplasm to cytoplasm, n-C12:0) | 1,2-Diacyl-sn-glycerol (didodecanoyl, n-C12:0) [periplasm] -> 1,2-Diacyl-sn-glycerol (didodecanoyl, n-C12:0) [cytosol] | several | - | - | -
1,2 diacylglycerol transport via flipping (periplasm to cytoplasm, n-C14:1) | 1,2-Diacyl-sn-glycerol (ditetradec-7-enoyl, n-C14:1) [periplasm] -> 1,2-Diacyl-sn-glycerol (ditetradec-7-enoyl, n-C14:1) [cytosol] | several | - | - | -
1,2 diacylglycerol transport via flipping (periplasm to cytoplasm, n-C16:0) | 1,2-Diacyl-sn-glycerol (dihexadecanoyl, n-C16:0) [periplasm] -> 1,2-Diacyl-sn-glycerol (dihexadecanoyl, n-C16:0) [cytosol] | several | - | - | -
1,2 diacylglycerol transport via flipping (periplasm to cytoplasm, n-C18:0) | 1,2-Diacyl-sn-glycerol (dioctadecanoyl, n-C18:0) [periplasm] -> 1,2-Diacyl-sn-glycerol (dioctadecanoyl, n-C18:0) [cytosol] | several | - | - | -
2-Acyl-sn-glycero-3-phosphoethanolamine (n-C12:0) transporter via facilitated diffusion (periplasm) | 2-Acyl-sn-glycero-3-phosphoethanolamine (n-C12:0) [periplasm] -> 2-Acyl-sn-glycero-3-phosphoethanolamine (n-C12:0) [cytosol] | several | - | - | -
2-Acyl-sn-glycero-3-phosphoethanolamine (n-C14:0) transporter via facilitated diffusion (periplasm) | 2-Acyl-sn-glycero-3-phosphoethanolamine (n-C14:0) [periplasm] -> 2-Acyl-sn-glycero-3-phosphoethanolamine (n-C14:0) [cytosol] | several | - | - | -
2-Acyl-sn-glycero-3-phosphoethanolamine (n-C14:1) transporter via facilitated diffusion (periplasm) | 2-Acyl-sn-glycero-3-phosphoethanolamine (n-C14:1) [periplasm] -> 2-Acyl-sn-glycero-3-phosphoethanolamine (n-C14:1) [cytosol] | several | - | - | -
2-Acyl-sn-glycero-3-phosphoethanolamine (n-C16:0) transporter via facilitated diffusion (periplasm) | 2-Acyl-sn-glycero-3-phosphoethanolamine (n-C16:0) [periplasm] -> 2-Acyl-sn-glycero-3-phosphoethanolamine (n-C16:0) [cytosol] | several | - | - | -
2-Acyl-sn-glycero-3-phosphoethanolamine (n-C16:1) transporter via facilitated diffusion (periplasm) | 2-Acyl-sn-glycero-3-phosphoethanolamine (n-C16:1) [periplasm] -> 2-Acyl-sn-glycero-3-phosphoethanolamine (n-C16:1) [cytosol] | several | - | - | -
2-Acyl-sn-glycero-3-phosphoethanolamine (n-C18:0) transporter via facilitated diffusion (periplasm) | 2-Acyl-sn-glycero-3-phosphoethanolamine (n-C18:0) [periplasm] -> 2-Acyl-sn-glycero-3-phosphoethanolamine (n-C18:0) [cytosol] | several | - | - | -
2-Acyl-sn-glycero-3-phosphoethanolamine (n-C18:1) transporter via facilitated diffusion (periplasm) | 2-Acyl-sn-glycero-3-phosphoethanolamine (n-C18:1) [periplasm] -> 2-Acyl-sn-glycero-3-phosphoethanolamine (n-C18:1) [cytosol] | several | - | - | -
2-Acyl-sn-glycero-3-phosphoglycerol (n-C14:0) transporter via facilitated diffusion (periplasm) | 2-Acyl-sn-glycero-3-phosphoglycerol (n-C14:0) [periplasm] -> 2-Acyl-sn-glycero-3-phosphoglycerol (n-C14:0) [cytosol] | several | - | - | -
2-Acyl-sn-glycero-3-phosphoglycerol (n-C16:1) transporter via facilitated diffusion (periplasm) | 2-Acyl-sn-glycero-3-phosphoglycerol (n-C16:1) [periplasm] -> 2-Acyl-sn-glycero-3-phosphoglycerol (n-C16:1) [cytosol] | several | - | - | -
2-Acyl-sn-glycero-3-phosphoglycerol (n-C18:1) transporter via facilitated diffusion (periplasm) | 2-Acyl-sn-glycero-3-phosphoglycerol (n-C18:1) [periplasm] -> 2-Acyl-sn-glycero-3-phosphoglycerol (n-C18:1) [cytosol] | several | - | - | -
4-hydroxybenzoaldehyde transport in via proton symport  (periplasm) | H+ [periplasm] + 4-Hydroxybenzaldehyde [periplasm] -> H+ [cytosol] + 4-Hydroxybenzaldehyde [cytosol] | several | - | - | -
4 hydroxyphenylacetate transport in via proton symport periplasm | H+ [periplasm] + 4-Hydroxyphenylacetate [periplasm] -> H+ [cytosol] + 4-Hydroxyphenylacetate [cytosol] | several | - | WP_015651743.1 or WP_015652287.1 | -
5-Dehydro-D-gluconate transport via proton symport, reversible (periplasm) | 5-Dehydro-D-gluconate [periplasm] + H+ [periplasm] <-> 5-Dehydro-D-gluconate [cytosol] + H+ [cytosol] | several | - | WP_015650470.1 | -
D-alanyl-D-alanine (DalaDala) transport via ABC system (periplasm) | ATP [cytosol] + H2O [cytosol] + D-Alanyl-D-alanine [periplasm] -> ADP [cytosol] + D-Alanyl-D-alanine [cytosol] + H+ [cytosol] + Phosphate [cytosol] | several | - | WP_015651549.1 and WP_015651822.1 and WP_015651913.1 and WP_015652089.1 and WP_015652090.1 | -
L-alanine transport in via proton symport (periplasm) | L-Alanine [periplasm] + H+ [periplasm] -> L-Alanine [cytosol] + H+ [cytosol] | several | - | WP_015650307.1 | -
L-arabinose transport via proton antiport (periplasm) | L-Arabinose [cytosol] + H+ [periplasm] -> H+ [cytosol] + L-Arabinose [periplasm] | several | - | WP_015649935.1 or WP_029703508.1 | -
L-asparagine reversible transport via proton symport (periplasm) | L-Asparagine [periplasm] + H+ [periplasm] <-> L-Asparagine [cytosol] + H+ [cytosol] | several | - | WP_015652302.1 | -
Arsenite transporter via sodium antiport (periplasm) | Arsenite [cytosol] + Sodium [periplasm] -> Sodium [cytosol] + Arsenite [periplasm] | several | - | WP_015650137.1 | -
L-aspartate transport in via proton symport (periplasm) | L-Aspartate [periplasm] + H+ [periplasm] -> L-Aspartate [cytosol] + H+ [cytosol] | several | - | WP_015651994.1 | -
Beta-alanine transport in via proton symport (periplasm) | Beta-Alanine [periplasm] + H+ [periplasm] -> Beta-Alanine [cytosol] + H+ [cytosol] | several | - | WP_015650307.1 | -
Butanesulfonate transport via ABC system (periplasm) | ATP [cytosol] + H2O [cytosol] + Butanesulfonate [periplasm] -> ADP [cytosol] + Butanesulfonate [cytosol] + H+ [cytosol] + Phosphate [cytosol] | several | - | WP_015651009.1 and WP_015651010.1 and WP_015651011.1 | -
Benzoate transport in via proton symport (periplasm) | H+ [periplasm] + Benzoate [periplasm] -> H+ [cytosol] + Benzoate [cytosol] | several | - | WP_015650892.1 | -
Cellobiose transport via PEPPyr PTS | Phosphoenolpyruvate [cytosol] + Cellobiose [extracellular space] -> Pyruvate [cytosol] + 6pgg c [cytosol] | several | - | - | -
L-Cysteinylglycine (Cys-Gly) transport via ABC system (periplasm) | ATP [cytosol] + H2O [cytosol] + Cys-Gly [periplasm] -> ADP [cytosol] + Cys-Gly [cytosol] + H+ [cytosol] + Phosphate [cytosol] | several | - | WP_015651549.1 and WP_015651822.1 and WP_015651913.1 and WP_015652089.1 and WP_015652090.1 | -
D-carnitine outward transport (H+ antiport) | D-Carnitine [periplasm] + H+ [periplasm] <-> D-Carnitine [cytosol] + H+ [cytosol] | several | - | WP_029703561.1 | -
L-carnitine outward transport (H+ antiport) | L-Carnitine [periplasm] + H+ [periplasm] <-> L-Carnitine [cytosol] + H+ [cytosol] | several | - | WP_029703561.1 | -
Crotonobetaine transport via ABC system (periplasm) | ATP [cytosol] + H2O [cytosol] + Crotonobetaine [periplasm] -> ADP [cytosol] + Crotonobetaine [cytosol] + H+ [cytosol] + Phosphate [cytosol] | several | - | - | -
Cronobetaine outward transport (H+ antiport) | Crotonobetaine [periplasm] + H+ [periplasm] <-> Crotonobetaine [cytosol] + H+ [cytosol] | several | - | WP_029703561.1 | -
D-alanine transport in via proton symport (periplasm) | D-Alanine [periplasm] + H+ [periplasm] -> D-Alanine [cytosol] + H+ [cytosol] | several | - | WP_015650307.1 | -
D-arabinose transport via proton antiport (periplasm) | H+ [periplasm] + D Arabinose [cytosol] -> H+ [cytosol] + D Arabinose [periplasm] | several | - | WP_015649935.1 or WP_029703508.1 or WP_081602497.1 | -
D-serine transport in via proton symport (periplasm) | H+ [periplasm] + D-Serine [periplasm] -> H+ [cytosol] + D-Serine [cytosol] | several | - | WP_015650307.1 | -
Ethanesulfonate transport via ABC system (periplasm) | ATP [cytosol] + H2O [cytosol] + Ethanesulfonate [periplasm] -> ADP [cytosol] + Ethanesulfonate [cytosol] + H+ [cytosol] + Phosphate [cytosol] | several | - | WP_015651009.1 and WP_015651010.1 and WP_015651011.1 | -
Iron (II) transport via ABC system (GTP) (periplasm) | GTP [cytosol] + H2O [cytosol] + Fe2+ [periplasm] -> Fe2+ [cytosol] + GDP [cytosol] + H+ [cytosol] + Phosphate [cytosol] | several | - | WP_015651791.1 | -
Iron (III) transport via ABC system (GTP) (periplasm) | GTP [cytosol] + H2O [cytosol] + Fe3+ [periplasm] -> Fe3+ [cytosol] + GDP [cytosol] + H+ [cytosol] + Phosphate [cytosol] | several | - | WP_015651791.1 | -
Enterochelin transport2 via ABC system periplasm | ATP [cytosol] + Enterochelin [cytosol] + H2O [cytosol] -> ADP [cytosol] + H+ [cytosol] + Phosphate [cytosol] + Enterochelin [periplasm] | several | - | WP_015650944.1 | -
Enterochelin transport (secretion) | Enterochelin [cytosol] + H+ [periplasm] -> H+ [cytosol] + Enterochelin [periplasm] | several | - | WP_015650057.1 | -
Sn-glycerol-3-phosphoethanolamine transport via ABC system (periplasm) | ATP [cytosol] + H2O [cytosol] + Sn-Glycero-3-phosphoethanolamine [periplasm] -> ADP [cytosol] + Sn-Glycero-3-phosphoethanolamine [cytosol] + H+ [cytosol] + Phosphate [cytosol] | several | - | - | -
Sn-glycerol-3-phosphoglycerol transport via ABC system (periplasm) | ATP [cytosol] + H2O [cytosol] + Glycerophosphoglycerol [periplasm] -> ADP [cytosol] + Glycerophosphoglycerol [cytosol] + H+ [cytosol] + Phosphate [cytosol] | several | - | - | -
D-gluconate transport via proton symport, reversible (periplasm) | D-Gluconate [periplasm] + H+ [periplasm] <-> D-Gluconate [cytosol] + H+ [cytosol] | several | - | WP_015650470.1 | -
L-glutamate transport via proton symport, reversible (periplasm) | L-Glutamate [periplasm] + H+ [periplasm] <-> L-Glutamate [cytosol] + H+ [cytosol] | several | - | WP_015651994.1 | -
Glycine betaine transport via proton symport (periplasm) | Glycine betaine [periplasm] + H+ [periplasm] -> Glycine betaine [cytosol] + H+ [cytosol] | several | - | WP_029703561.1 | -
Glycerol transport via channel (periplasm) | Glycerol [cytosol] <-> Glycerol [periplasm] | several | - | none (spontaneous) | -
Glycine transport in via proton symport (periplasm) | Glycine [periplasm] + H+ [periplasm] -> Glycine [cytosol] + H+ [cytosol] | several | - | WP_015650307.1 | -
H2O transport via diffusion (periplasm) | H2O [periplasm] <-> H2O [cytosol] | several | - | none (spontaneous) | -
3-hydroxycinnamic acid transport via proton symport, reversible (periplasm) | 3-hydroxycinnamic acid [periplasm] + H+ [periplasm] <-> 3-hydroxycinnamic acid [cytosol] + H+ [cytosol] | several | - | WP_015651254.1 | -
Hexanoate transport via proton symport, reversible (periplasm) | H+ [periplasm] + Hexanoate (n-C6:0) [periplasm] <-> H+ [cytosol] + Hexanoate (n-C6:0) [cytosol] | several | - | - | -
L-histidine transport via ABC system (periplasm) | ATP [cytosol] + H2O [cytosol] + L-Histidine [periplasm] -> ADP [cytosol] + H+ [cytosol] + L-Histidine [cytosol] + Phosphate [cytosol] | several | 3.6.3.21 | WP_015651109.1 and WP_015651110.1 | -
3-(3-hydroxyphenyl)propionate transport via proton symport, reversible (periplasm) | 3-(3-hydroxy-phenyl)propionate [periplasm] + H+ [periplasm] <-> 3-(3-hydroxy-phenyl)propionate [cytosol] + H+ [cytosol] | several | - | WP_015651254.1 | -
L-idonate transport via proton symport, reversible (periplasm) | H+ [periplasm] + L-Idonate [periplasm] <-> H+ [cytosol] + L-Idonate [cytosol] | several | 3.6.3 | WP_015650470.1 | -
Isethionate transport via ABC system (periplasm) | ATP [cytosol] + H2O [cytosol] + Isethionic acid [periplasm] -> ADP [cytosol] + H+ [cytosol] + Isethionic acid [cytosol] + Phosphate [cytosol] | several | - | WP_015651009.1 and WP_015651010.1 and WP_015651011.1 | -
Melibiose transport in via antiport (periplasm) | Melibiose [cytosol] + H+ [periplasm] -> H+ [cytosol] + Melibiose [periplasm] | several | - | WP_015649935.1 or WP_029703508.1 | -
Manganese (Mn+2) transport in via proton symport (periplasm) | H+ [periplasm] + Mn2+ [periplasm] -> H+ [cytosol] + Mn2+ [cytosol] | several | - | WP_015652163.1 | -
Methanesulfonate transport via ABC system (periplasm) | ATP [cytosol] + H2O [cytosol] + Methanesulfonate [periplasm] -> ADP [cytosol] + H+ [cytosol] + Methanesulfonate [cytosol] + Phosphate [cytosol] | several | - | WP_015651009.1 and WP_015651010.1 and WP_015651011.1 | -
Phosphatidate transport via ABC system (n-C16:0, periplasm) | ATP [cytosol] + H2O [cytosol] + 1,2-dihexadecanoyl-sn-glycerol 3-phosphate [cytosol] -> ADP [cytosol] + H+ [cytosol] + Phosphate [cytosol] + 1,2-dihexadecanoyl-sn-glycerol 3-phosphate [periplasm] | several | - | WP_015651804.1 | -
Phosphatidylethanolamine transport via ABC system (n-C12:0, periplasm) | ATP [cytosol] + H2O [cytosol] + Phosphatidylethanolamine (didodecanoyl, n-C12:0) [cytosol] -> ADP [cytosol] + H+ [cytosol] + Phosphate [cytosol] + Phosphatidylethanolamine (didodecanoyl, n-C12:0) [periplasm] | several | - | WP_015651804.1 | -
Phosphatidylethanolamine transport via ABC system (n-C14:0, periplasm) | ATP [cytosol] + H2O [cytosol] + Phosphatidylethanolamine (ditetradecanoyl, n-C14:0) [cytosol] -> ADP [cytosol] + H+ [cytosol] + Phosphate [cytosol] + Phosphatidylethanolamine (ditetradecanoyl, n-C14:0) [periplasm] | several | - | WP_015651804.1 | -
Phosphatidylethanolamine transport via ABC system (n-C14:1, periplasm) | ATP [cytosol] + H2O [cytosol] + Phosphatidylethanolamine (ditetradec-7-enoyl, n-C14:1) [cytosol] -> ADP [cytosol] + H+ [cytosol] + Phosphate [cytosol] + Phosphatidylethanolamine (ditetradec-7-enoyl, n-C14:1) [periplasm] | several | - | WP_015651804.1 | -
Phosphatidylethanolamine transport via ABC system (n-C16:0, periplasm) | ATP [cytosol] + H2O [cytosol] + Phosphatidylethanolamine (dihexadecanoyl, n-C16:0) [cytosol] -> ADP [cytosol] + H+ [cytosol] + Phosphate [cytosol] + Phosphatidylethanolamine (dihexadecanoyl, n-C16:0) [periplasm] | several | - | WP_015651804.1 | -
Phosphatidylethanolamine transport via ABC system (n-C16:1, periplasm) | ATP [cytosol] + H2O [cytosol] + Phosphatidylethanolamine (dihexadec-9enoyl, n-C16:1) [cytosol] -> ADP [cytosol] + H+ [cytosol] + Phosphate [cytosol] + Phosphatidylethanolamine (dihexadec-9enoyl, n-C16:1) [periplasm] | several | - | WP_015651804.1 | -
Phosphatidylethanolamine transport via ABC system (n-C18:0, periplasm) | ATP [cytosol] + H2O [cytosol] + Phosphatidylethanolamine (dioctadecanoyl, n-C18:0) [cytosol] -> ADP [cytosol] + H+ [cytosol] + Phosphate [cytosol] + Phosphatidylethanolamine (dioctadecanoyl, n-C18:0) [periplasm] | several | - | WP_015651804.1 | -
Phosphatidylethanolamine transport via ABC system (n-C18:1, periplasm) | ATP [cytosol] + H2O [cytosol] + Phosphatidylethanolamine (dioctadec-11-enoyl, n-C18:1) [cytosol] -> ADP [cytosol] + H+ [cytosol] + Phosphate [cytosol] + Phosphatidylethanolamine (dioctadec-11-enoyl, n-C18:1) [periplasm] | several | - | WP_015651804.1 | -
Phosphatidylglycerol transport via ABC system (n-C12:0, periplasm) | ATP [cytosol] + H2O [cytosol] + Phosphatidylglycerol (didodecanoyl, n-C12:0) [cytosol] -> ADP [cytosol] + H+ [cytosol] + Phosphate [cytosol] + Phosphatidylglycerol (didodecanoyl, n-C12:0) [periplasm] | several | - | WP_015651804.1 | -
Phosphatidylglycerol transport via ABC system (n-C14:0, periplasm) | ATP [cytosol] + H2O [cytosol] + Phosphatidylglycerol (ditetradecanoyl, n-C14:0) [cytosol] -> ADP [cytosol] + H+ [cytosol] + Phosphate [cytosol] + Phosphatidylglycerol (ditetradecanoyl, n-C14:0) [periplasm] | several | - | WP_015651804.1 | -
Phosphatidylglycerol transport via ABC system (n-C14:1, periplasm) | ATP [cytosol] + H2O [cytosol] + Phosphatidylglycerol (ditetradec-7-enoyl, n-C14:1) [cytosol] -> ADP [cytosol] + H+ [cytosol] + Phosphate [cytosol] + Phosphatidylglycerol (ditetradec-7-enoyl, n-C14:1) [periplasm] | several | - | WP_015651804.1 | -
Phosphatidylglycerol transport via ABC system (n-C16:0, periplasm) | ATP [cytosol] + H2O [cytosol] + Phosphatidylglycerol (dihexadecanoyl, n-C16:0) [cytosol] -> ADP [cytosol] + H+ [cytosol] + Phosphate [cytosol] + Phosphatidylglycerol (dihexadecanoyl, n-C16:0) [periplasm] | several | - | WP_015651804.1 | -
Phosphatidylglycerol transport via ABC system (n-C16:1, periplasm) | ATP [cytosol] + H2O [cytosol] + Phosphatidylglycerol (dihexadec-9-enoyl, n-C16:1) [cytosol] -> ADP [cytosol] + H+ [cytosol] + Phosphate [cytosol] + Phosphatidylglycerol (dihexadec-9-enoyl, n-C16:1) [periplasm] | several | - | WP_015651804.1 | -
Phosphatidylglycerol transport via ABC system (n-C18:0, periplasm) | ATP [cytosol] + H2O [cytosol] + Phosphatidylglycerol (dioctadecanoyl, n-C18:0) [cytosol] -> ADP [cytosol] + H+ [cytosol] + Phosphate [cytosol] + Phosphatidylglycerol (dioctadecanoyl, n-C18:0) [periplasm] | several | - | WP_015651804.1 | -
Phosphatidylglycerol transport via ABC system (n-C18:1, periplasm) | ATP [cytosol] + H2O [cytosol] + Phosphatidylglycerol (dioctadec-11-enoyl, n-C18:1) [cytosol] -> ADP [cytosol] + H+ [cytosol] + Phosphate [cytosol] + Phosphatidylglycerol (dioctadec-11-enoyl, n-C18:1) [periplasm] | several | - | WP_015651804.1 | -
Phosphatidylglycerophosphate transport via ABC system (n-C16:0, periplasm) | ATP [cytosol] + H2O [cytosol] + Phosphatidylglycerophosphate (dihexadecanoyl, n-C16:0) [cytosol] -> ADP [cytosol] + H+ [cytosol] + Phosphate [cytosol] + Phosphatidylglycerophosphate (dihexadecanoyl, n-C16:0) [periplasm] | several | - | WP_015651804.1 | -
Protoheme transport via ABC system (periplasm) | ATP [cytosol] + H2O [cytosol] + Protoheme [cytosol] -> ADP [cytosol] + H+ [cytosol] + Phosphate [cytosol] + Protoheme [periplasm] | several | 3.6.3.41 | - | -
Na+/Propionate symporter (periplasm) | Sodium [periplasm] + Propionate (n-C3:0) [periplasm] -> Sodium [cytosol] + Propionate (n-C3:0) [cytosol] | several | - | WP_015650972.1 | -
L-Prolinylglycine (Pro-Gly) transport via ABC system (periplasm) | ATP [cytosol] + H2O [cytosol] + L-Prolinylglycine [periplasm] -> ADP [cytosol] + H+ [cytosol] + Phosphate [cytosol] + L-Prolinylglycine [cytosol] | several | - | WP_015651549.1 and WP_015651822.1 and WP_015651913.1 and WP_015652089.1 and WP_015652090.1 | -
L-proline reversible transport via proton symport (periplasm) | H+ [periplasm] + L-Proline [periplasm] <-> H+ [cytosol] + L-Proline [cytosol] | several | - | WP_015650966.1 or WP_029703561.1 | -
Na+/Proline-L symporter (periplasm) | Sodium [periplasm] + L-Proline [periplasm] -> Sodium [cytosol] + L-Proline [cytosol] | several | - | WP_015650972.1 | -
Putrescine transport in via proton symport | H+ [periplasm] + Putrescine [periplasm] -> H+ [cytosol] + Putrescine [cytosol] | several | - | WP_015650516.1 | -
Salmochelin S4 transport via ABC system periplasm | ATP [cytosol] + H2O [cytosol] + Salmochelin-S4 [cytosol] -> ADP [cytosol] + H+ [cytosol] + Phosphate [cytosol] + Salmochelin-S4 [periplasm] | several | - | WP_015650944.1 | -
Shikimate transport in via proton symport (periplasm) | H+ [periplasm] + Shikimate [periplasm] -> H+ [cytosol] + Shikimate [cytosol] | several | - | WP_015652313.1 | -
Sulfoacetate transport via ABC system (periplasm) | ATP [cytosol] + H2O [cytosol] + Sulfoacetate [periplasm] -> ADP [cytosol] + H+ [cytosol] + Phosphate [cytosol] + Sulfoacetate [cytosol] | several | - | WP_015651009.1 and WP_015651010.1 and WP_015651011.1 | -
Taurine transport via ABC system (periplasm) | ATP [cytosol] + H2O [cytosol] + Taurine [periplasm] -> ADP [cytosol] + H+ [cytosol] + Phosphate [cytosol] + Taurine [cytosol] | several | 3.6.3.36 | WP_015651009.1 and WP_015651010.1 and WP_015651011.1 | -
L-threonine efflux transport via proton antiport (periplasm) | L-Threonine [cytosol] + H+ [periplasm] -> H+ [cytosol] + L-Threonine [periplasm] | several | - | WP_015651672.1 or WP_015651840.1 | -
L-tyrosine reversible transport via proton symport (periplasm) | H+ [periplasm] + L-Tyrosine [periplasm] <-> H+ [cytosol] + L-Tyrosine [cytosol] | several | - | WP_015650371.1 | -
Uracil transport in via proton symport (periplasm) | H+ [periplasm] + Uracil [periplasm] -> H+ [cytosol] + Uracil [cytosol] | several | - | WP_015651500.1 | -
Vanillateproton symport transport | H+ [periplasm] + Vanillate [periplasm] <-> H+ [cytosol] + Vanillate [cytosol] | several | - | WP_015650035.1 | -
Vanillinproton symport transport | H+ [periplasm] + Vanillin [periplasm] <-> H+ [cytosol] + Vanillin [cytosol] | several | - | WP_015650035.1 | -
L-arginine transport via ABC system (periplasm) | ATP [cytosol] + H2O [cytosol] + L-Arginine [periplasm] -> ADP [cytosol] + L-Arginine [cytosol] + H+ [cytosol] + Phosphate [cytosol] | several | 3.6.3.21 | WP_015651109.1 and WP_015651110.1 | -
Arginine/ornithine antiporter (periplasm) | Ornithine [cytosol] + L-Arginine [periplasm] <-> L-Arginine [cytosol] + Ornithine [periplasm] | several | - | WP_015650791.1 | -
L-arginine transport out via proton antiport (cytoplasm to periplasm) | L-Arginine [cytosol] + H+ [periplasm] -> H+ [cytosol] + L-Arginine [periplasm] | several | - | WP_015651045.1 | -
Arsenate reversible transport via symport (periplasm) | H+ [periplasm] + Arsenate [periplasm] <-> Arsenate [cytosol] + H+ [cytosol] | several | - | - | -
Arsenate transporter via sodium antiport (periplasm) | Arsenate [cytosol] + Sodium [periplasm] -> Sodium [cytosol] + Arsenate [periplasm] | several | - | WP_015650137.1 | -
Citrate transport out via proton antiport (periplasm) | Citrate [cytosol] + H+ [periplasm] -> H+ [cytosol] + Citrate [periplasm] | several | - | - | -
CITt kt | Citrate [periplasm] + H+ [periplasm] -> Citrate [cytosol] + H+ [cytosol] | several | - | WP_015649997.1 | -
Glutathione export via ABC system (cytoplasm to periplasm) | ATP [cytosol] + Reduced glutathione [cytosol] + H2O [cytosol] -> ADP [cytosol] + H+ [cytosol] + Phosphate [cytosol] + Reduced glutathione [periplasm] | several | - | WP_029703314.1 | -
Reduced glutathione via ABC system (periplasm) | ATP [cytosol] + H2O [cytosol] + Reduced glutathione [periplasm] -> ADP [cytosol] + Reduced glutathione [cytosol] + H+ [cytosol] + Phosphate [cytosol] | several | - | WP_015651551.1 and WP_015651821.1 and WP_015651822.1 and WP_029703670.1 | -
Lactose transport via proton aniport (periplasm) | Lactose [cytosol] + H+ [periplasm] -> H+ [cytosol] + Lactose [periplasm] | several | - | WP_015649935.1 or WP_029703508.1 | -
Lactose transport via proton symport (periplasm) | H+ [periplasm] + Lactose [periplasm] <-> H+ [cytosol] + Lactose [cytosol] | several | - | - | -
L-lysine transport via ABC system (periplasm) | ATP [cytosol] + H2O [cytosol] + L-Lysine [periplasm] -> ADP [cytosol] + H+ [cytosol] + L-Lysine [cytosol] + Phosphate [cytosol] | several | 3.6.3.21 | WP_015651109.1 and WP_015651110.1 | -
L-lysine transport out via proton antiport (cytoplasm to periplasm) | L-Lysine [cytosol] + H+ [periplasm] -> H+ [cytosol] + L-Lysine [periplasm] | several | - | WP_015651045.1 | -

Genes: WP_015651743.1, WP_015652287.1, WP_015650470.1, WP_015651549.1, WP_015651822.1, WP_015651913.1, WP_015652089.1, WP_015652090.1, WP_015650307.1, WP_015649935.1, WP_029703508.1, WP_015651109.1, WP_015651110.1, WP_015650791.1, WP_015651045.1, WP_015652302.1, WP_015650137.1, WP_015651994.1, WP_015651009.1, WP_015651010.1, WP_015651011.1, WP_015650892.1, WP_015649997.1, WP_029703561.1, WP_081602497.1, WP_015651791.1, WP_015650944.1, WP_015650057.1, WP_029703314.1, WP_015651551.1, WP_015651821.1, WP_029703670.1, WP_015651254.1, WP_015652163.1, WP_015651804.1, WP_015650972.1, WP_015650966.1, WP_015650516.1, WP_015652313.1, WP_015651672.1, WP_015651840.1, WP_015650371.1, WP_015651500.1, WP_015650035.1